A KEGG organism pathway
Organism: Thermobispora bispora (Prokaryotes > Bacteria > Actinomycetota > Thermobispora)
Derived from the reference map by orthology, which does not show that the pathway is active here.

Reactions:
  UDP-glucose <=> UDP-glucuronate. UDP-glucose + H2O + 2 NAD+ <=> UDP-glucuronate + 2 NADH + 2 H+ (R00286, EC 1.1.1.22). Catalysed by UDPglucose 6-dehydrogenase: Tbis_0713.
  D-Xylulose <=> D-Xylulose 5-phosphate. ATP + D-Xylulose <=> ADP + D-Xylulose 5-phosphate (R01639, EC 2.7.1.17). Catalysed by xylulokinase: Tbis_0151.
  Pectin => Pectate. Pectin + n H2O <=> n Methanol + Pectate (R02362, EC 3.1.1.11). Catalysed by pectinesterase: Tbis_0447.
  D-Glucose 1-phosphate => UDP-glucose. UTP + D-Glucose 1-phosphate <=> Diphosphate + UDP-glucose (R00289, EC 2.7.7.9). Catalysed by UTP--glucose-1-phosphate uridylyltransferase: Tbis_3188.
  3-Dehydro-L-gulonate => 3-Dehydro-L-gulonate 6-phosphate. 3-Dehydro-L-gulonate + ATP <=> 3-Dehydro-L-gulonate 6-phosphate + ADP (R07127, EC 2.7.1.53). Catalysed by L-xylulokinase: Tbis_1199.
  L-Xylulose <=> L-Xylulose 5-phosphate. ATP + L-Xylulose <=> ADP + L-Xylulose 5-phosphate (R01901, EC 2.7.1.53). Catalysed by L-xylulokinase: Tbis_1199.
  2,5-Dioxopentanoate => 2-Oxoglutarate. 2,5-Dioxopentanoate + NAD+ + H2O <=> 2-Oxoglutarate + NADH + H+ (R11768, EC 1.2.1.-). Catalysed by alpha-ketoglutaric semialdehyde dehydrogenase: Tbis_2176.
  D-Xylose <=> D-Xylulose (R01432, EC 5.3.1.5). Catalysed by xylose isomerase: Tbis_0150.
  Pectate => 4-(4-Deoxy-alpha-D-gluc-4-enuronosyl)-D-galacturonate. Pectate <=> 4-(4-Deoxy-alpha-D-gluc-4-enuronosyl)-D-galacturonate + Pectate (R02361, EC 4.2.2.2). Catalysed by pectate lyase: Tbis_1087; pectate lyase: Tbis_0819.
  D-Ribulose 5-phosphate <=> D-Xylulose 5-phosphate (R01529, EC 5.1.3.1). Catalysed by ribulose-phosphate 3-epimerase: Tbis_1370.
  D-Ribitol 5-phosphate <=> D-Ribulose 5-phosphate. D-Ribitol 5-phosphate + NADP+ <=> D-Ribulose 5-phosphate + NADPH + H+ (R01525, EC 1.1.1.405). Catalysed by ribitol-5-phosphate 2-dehydrogenase (NADP+) / D-ribitol-5-phosphate cytidylyltransferase: Tbis_0719.
  D-Ribitol 5-phosphate <=> CDP-ribitol. CTP + D-Ribitol 5-phosphate <=> Diphosphate + CDP-ribitol (R02921, EC 2.7.7.40). Catalysed by ribitol-5-phosphate 2-dehydrogenase (NADP+) / D-ribitol-5-phosphate cytidylyltransferase: Tbis_0719.

This pathway is Pentose and glucuronate interconversions - Thermobispora bispora.
KEGG pathway tbi00040
Class: Metabolism > Carbohydrate metabolism
